Organism: Phaseolus vulgaris
Source: CommonbeanCyc enzyme list, placed on PMN pathways by enzyme name (computationally predicted pathway/genome database)

Steps:
1. (2S)-pinocembrin + a reduced [NADPH-hemoprotein reductase] + dioxygen => 2,5,7-trihydroxyflavanone + an oxidized [NADPH-hemoprotein reductase] + H2O (EC 1.14.14.162)
   no enzyme is linked to this step in the database
2. 2,5,7-trihydroxyflavanone + H+ <=> 1-phenyl-3-(2,4,6-trihydroxyphenyl)propane-1,3-dione (spontaneous)
3. UDP-α-D-glucose + 1-phenyl-3-(2,4,6-trihydroxyphenyl)propane-1,3-dione => 1-phenyl-3-(3-C-glucosyl-2,4,6-trihydroxyphenyl)propane-1,3-dione + UDP + H+ (EC 2.4.1.360)
   enzyme: 1-phenyl-3-(2,4,6-trihydroxyphenyl)propane-1,3-dione 3-C-glucosyltransferase, encoded by Phvul.004G137900, Phvul.004G138200, Phvul.004G138450, Phvul.004G138400, Phvul.004G138100
4. 1-phenyl-3-(3-C-glucosyl-2,4,6-trihydroxyphenyl)propane-1,3-dione => 8-C-glucosyl chrysin + H2O (EC 4.2.1.M14)
   no enzyme is linked to this step in the database
5. 1-phenyl-3-(3-C-glucosyl-2,4,6-trihydroxyphenyl)propane-1,3-dione => H+ + 6-C-glucosyl chrysin + H2O (EC 4.2.1.M14)
   no enzyme is linked to this step in the database
   follows step 3

Genes (5): Phvul.004G137900, Phvul.004G138200, Phvul.004G138450, Phvul.004G138400, Phvul.004G138100

The pathway described above is: pinocembrin C-glucosylation

Identifier: PWY-7189
Synonyms: C-glucosylchrysin biosynthesis
Pathway class: Flavone Biosynthesis
Linked pathways: (2S)-pinocembrin -> pinobanksin biosynthesis
Expected taxonomic range: Viridiplantae
Expected taxonomic range: Viridiplantae
References: PMID 17404902, 1824129, 16651765, 12026171, 11172671, 20647377, 19411659, 16494903

Summary (from the reference record of this pathway):
C-glycosides are widespread in the plant kingdom and have been shown to occur in at least 20 families of angiosperms. Moreover, they have also been found in insects and microbes [PMID 17404902] and are attributed to a broad range of biological activities. They act as antioxidants [PMID 1824129], show antimicrobial activity [PMID 16651765], facilitate mycorrhizal symbioses [PMID 12026171], screen and protect from UV and are valuable agents in preventing lipoprotein oxidation and cancer development [PMID 11172671] in humans. C-glycosideflavonoids represent the largest group of C-glycosides in plants and are especially dominant in cereals such as maize, wheat and rice [PMID 17404902]. The special attachment of the aglycone directly to the C1 of the pyranose ring of a sugar confers high structural stability to the C-glycosides which even withstand acidic treatment. The pathway has been shown to proceed via 2-hydroxyflavanone precursors. This first committed reaction of the pathway is catalyzed by a flavanone 2-hydroxylase which hydoxylates the corresponding flavanones [PMID 20647377]. The C-glycosyltransferase only acts on the open form of the 2-hydroxyflavanones, i.e. dibenzoylmethane tautomers which are subsequently glycosylated in either the 6C or 8C position of the A ring [PMID 19411659]. In vitro experiments showed that upon acidic treatment the 2-hydroxyflavanone glucosides were dehydrated to the corresponding flavones forming a mixture of 6C and 8C-glycosylflavones. However, in planta experiments demonstrated the existence of a C-glycosylflavanone dehydratase which preferentially catalyzed the formation of 6C-glycosylflavones [PMID 19411659]. C-glycosylflavones extracted from rice revealed a pattern of β-D-glucose attached to 6C and β-D-arabinopyranose attached to 8C of the A-ring whereas in wheat the pattern was β-D-glucose in 6C and β-D-xylopyranose in the 8C position [PMID 16494903]. To date the characterized C-glycosyltransferases only act on UDP-α-D-glucose in vitro [PMID 19411659] and the question whether or not one or more C-glycosyltransferases are involved in the pathway remains to be shown. Besides 8C-hexosyl chrysin and 6C-hexosyl chrysin various other C-glycosylflavones in cereals are produced from either (2S)-naringenin (see C-glycosylflavone biosynthesis I) or eriodictyol (see C-glycosylflavone biosynthesis II).
